Target: CFAP119
Organism: Homo sapiens
Evidence: text mining, prediction, high-throughput screens or automatic expansion of pathway diagrams; not curated as such by hand
Identifier: A1A4V9
Protein name: Cilia- and flagella-associated protein 119

Text-mined or predicted regulation:
Transcription factors without a cited paper, each regulates transcription of CFAP119: E2F4 [PAZAR, DoRothEA confidence D]

Intercellular roles and location: intracellular